Protoheme biosynthesis in Sphingomonas palmae

Class: Porphyrin-containing compound metabolism. Proteins placed by automatic annotation (unreviewed entries).

Sub-pathway: protoheme from protoporphyrin-IX
Step 1 of 1: protoporphyrin ferrochelatase (EC 4.98.1.1); coproporphyrin ferrochelatase (EC 4.99.1.9). Genes: hemH (SAMN05216382_1677, A0A1H7NTA3)
  heme b + 2 H(+) = protoporphyrin IX + Fe(2+) [RHEA:22584]
  Fe-coproporphyrin III + 2 H(+) = coproporphyrin III + Fe(2+) [RHEA:49572]
